Target: NUTM1
Organism: Homo sapiens
Evidence: text mining, prediction, high-throughput screens or automatic expansion of pathway diagrams; not curated as such by hand
Identifier: Q86Y26
Protein name: NUT family member 1

Text-mined or predicted regulation:
Transcription factors without a cited paper, each regulates transcription of NUTM1: CTCF [JASPAR, PAZAR, DoRothEA confidence C]; ETS1, FOXP1, STAT1 [PAZAR, DoRothEA confidence D]